Protein export - Acinetobacter guillouiae
KEGG pathway agu03060
Organism: Acinetobacter guillouiae (Prokaryotes > Bacteria > other Gammaproteobacteria > Acinetobacter)
Derived from the reference map by orthology, which does not show that the pathway is active here.
Class: Genetic Information Processing > Folding, sorting and degradation

[Genes]
secA (AS4_36520): preprotein translocase subunit SecA [K03070; EC 7.4.2.8]
secB (AS4_38390): protein-export protein SecB [K03071]
secD (AS4_06090): preprotein translocase subunit SecD [K03072]
secE (AS4_02430): preprotein translocase subunit SecE [K03073]
secF (AS4_06080): preprotein translocase subunit SecF [K03074]
secG (AS4_03180): preprotein translocase subunit SecG [K03075]
secY (AS4_38960): preprotein translocase subunit SecY [K03076]
lepB (AS4_31130): signal peptidase I [K03100; EC 3.4.21.89]
lspA (AS4_00390): signal peptidase II [K03101; EC 3.4.23.36]
ffh (AS4_37070): signal recognition particle protein [K03106; EC 3.6.5.4]
ftsY (AS4_25060): signal recognition particle receptor [K03110]
tatA (AS4_05380): Sec-independent protein translocase protein TatA [K03116]
tatA (AS4_15730): Sec-independent protein translocase protein TatA [K03116]
tatA (AS4_33240): Sec-independent protein translocase protein TatA [K03116]
tatB (AS4_05370): Sec-independent protein translocase protein TatB [K03117]
tatB (AS4_15740): Sec-independent protein translocase protein TatB [K03117]
tatB (AS4_33250): Sec-independent protein translocase protein TatB [K03117]
tatC (AS4_05360): Sec-independent protein translocase protein TatC [K03118]
tatC (AS4_15750): Sec-independent protein translocase protein TatC [K03118]
tatC (AS4_33260): Sec-independent protein translocase protein TatC [K03118]
AS4_06100: preprotein translocase subunit [K03210]
oxaA (AS4_43640): inner membrane protein OxaA [K03217]
